A KEGG organism pathway
Organism: Mycoplasma cavipharyngis (Prokaryotes > Bacteria > Mycoplasmatota > Mycoplasmoides)
Derived from the reference map by orthology, which does not show that the pathway is active here.

Reactions:
* Phosphatidate => CDP-diacylglycerol. CTP + Phosphatidate <=> Diphosphate + CDP-diacylglycerol (R01799, EC 2.7.7.41). Catalysed by phosphatidate cytidylyltransferase: MCAV_00580.
* sn-Glycero-3-phosphocholine => sn-Glycerol 3-phosphate + Choline. sn-Glycero-3-phosphocholine + H2O <=> Choline + sn-Glycerol 3-phosphate (R01030, EC 3.1.4.46). Catalysed by glycerophosphoryl diester phosphodiesterase: MCAV_02640.
* 1-Acyl-sn-glycerol 3-phosphate => Phosphatidate. Phosphatidate + CoA <=> 1-Acyl-sn-glycerol 3-phosphate + Acyl-CoA (R02241, EC 2.3.1.51). Catalysed by 1-acyl-sn-glycerol-3-phosphate acyltransferase: MCAV_04770.
* sn-Glycerol 3-phosphate <=> Glycerone phosphate. sn-Glycerol 3-phosphate + Oxygen <=> Glycerone phosphate + Hydrogen peroxide (R00846, EC 1.1.3.21). Catalysed by glycerol-3-phosphate oxidase: MCAV_01450.
* sn-Glycerol 3-phosphate => 1-Acyl-sn-glycerol 3-phosphate. Acyl phosphate + sn-Glycerol 3-phosphate <=> 1-Acyl-sn-glycerol 3-phosphate + Orthophosphate (R12241, EC 2.3.1.275). Catalysed by acyl phosphate:glycerol-3-phosphate acyltransferase: MCAV_06590.
* sn-Glycero-3-phosphoethanolamine => Ethanolamine + sn-Glycerol 3-phosphate. sn-Glycero-3-phosphoethanolamine + H2O <=> Ethanolamine + sn-Glycerol 3-phosphate (R01470, EC 3.1.4.46). Catalysed by glycerophosphoryl diester phosphodiesterase: MCAV_02640.
* CDP-diacylglycerol => Phosphatidylglycerophosphate. CDP-diacylglycerol + sn-Glycerol 3-phosphate <=> CMP + Phosphatidylglycerophosphate (R01801, EC 2.7.8.5). Catalysed by CDP-diacylglycerol---glycerol-3-phosphate 3-phosphatidyltransferase: MCAV_00830.
* Phosphatidylglycerophosphate => Phosphatidylglycerol. Phosphatidylglycerophosphate + H2O <=> Phosphatidylglycerol + Orthophosphate (R02029, EC 3.1.3.27). Catalysed by phosphatidylglycerophosphatase: MCAV_04300.
* Phosphatidylglycerol => Cardiolipin. 2 Phosphatidylglycerol <=> Cardiolipin + Glycerol (R07390, EC 2.7.8.-). Catalysed by cardiolipin synthase A/B: MCAV_07920.

This pathway is Glycerophospholipid metabolism - Mycoplasma cavipharyngis.
KEGG pathway mcag00564
Class: Metabolism > Lipid metabolism
